One subsystem of AGORA2 Bacteroides thetaiotaomicron ERR2221274, a genome-scale metabolic model of Bacteroides thetaiotaomicron ERR2221274, version 2.01: 316 reactions (part 1 of 2).

- (S)-propane-1,2-diol [extracellular space] <=> (S)-propane-1,2-diol [periplasm]. (S)-propane-1,2-diol diffusion extracellular to periplasm, no gene assigned.
- (S)-propane-1,2-diol [periplasm] <=> (S)-propane-1,2-diol [cytosol]. S-Propane-1,2-diol facilitated transport, periplasmatic, no gene assigned.
- meso-2,6-Diaminoheptanedioate [extracellular space] <=> meso-2,6-Diaminoheptanedioate [periplasm]. meso-2,6-Diaminoheptanedioate diffusion extracellular to periplasm, no gene assigned.
- meso-2,6-Diaminoheptanedioate [periplasm] + H+ [periplasm] <=> meso-2,6-Diaminoheptanedioate [cytosol] + H+ [cytosol]. meso-2,6-Diaminoheptanedioate transport via proton symport, reversible, periplasmatic, no gene assigned.
- 2-o-methylfucose (rare sugar in rhamnogalacturonan II) [extracellular space] <=> 2-o-methylfucose (rare sugar in rhamnogalacturonan II) [periplasm]. 2-o-methylfucose (rare sugar in rhamnogalacturonan II) diffusion extracellular to periplasm, no gene assigned.
- 2-O-methylxylose (rare sugar in rhamnogalacturonan II) [extracellular space] <=> 2-O-methylxylose (rare sugar in rhamnogalacturonan II) [periplasm]. 2-O-methylxylose (rare sugar in rhamnogalacturonan II) diffusion extracellular to periplasm, no gene assigned.
- 3-deoxy-d-lyxo-heptulosaric acid (rare sugar in rhamnogalacturonan II) [extracellular space] <=> 3-deoxy-d-lyxo-heptulosaric acid (rare sugar in rhamnogalacturonan II) [periplasm]. 3-deoxy-d-lyxo-heptulosaric acid (rare sugar in rhamnogalacturonan II) diffusion extracellular to periplasm, no gene assigned.
- Aceric acid (3-C-carboxy-5-deoxy-l-xylose) (rare sugar in rhamnogalacturonan II) [extracellular space] <=> Aceric acid (3-C-carboxy-5-deoxy-l-xylose) (rare sugar in rhamnogalacturonan II) [periplasm]. Aceric acid (3-C-carboxy-5-deoxy-l-xylose) (rare sugar in rhamnogalacturonan II) diffusion extracellular to periplasm, no gene assigned.
- Dimer GalNAc-GlcA [extracellular space] <=> Dimer GalNAc-GlcA [periplasm]. Dimer GalNAc-GlcA diffusion extracellular to periplasm, no gene assigned.
- Dimer GalNAc-IdoA2S [extracellular space] <=> Dimer GalNAc-IdoA2S [periplasm]. Dimer GalNAc-IdoA2S diffusion extracellular to periplasm, no gene assigned.
- Dimer GalNAc-IdoA [extracellular space] <=> Dimer GalNAc-IdoA [periplasm]. Dimer GalNAc-IdoA diffusion extracellular to periplasm, no gene assigned.
- N-acetyl-D-galactosamine [extracellular space] <=> N-acetyl-D-galactosamine [periplasm]. N-acetyl-D-galactosamine diffusion extracellular to periplasm, no gene assigned.
- N-acetyl-D-galactosamine [periplasm] + H+ [periplasm] <=> N-acetyl-D-galactosamine [cytosol] + H+ [cytosol]. N-acetylgalactosamine reversible transport via proton symport, periplasmatic, no gene assigned.
- N-acetyl-D-glucosamine [extracellular space] <=> N-acetyl-D-glucosamine [periplasm]. N-acetyl-D-glucosamine diffusion extracellular to periplasm, no gene assigned.
- N-acetyl-D-glucosamine [periplasm] + H+ [periplasm] <=> N-acetyl-D-glucosamine [cytosol] + H+ [cytosol]. acgam[c] transport via proton symport, periplasmatic, no gene assigned.
- N-acetylneuraminate [extracellular space] <=> N-acetylneuraminate [periplasm]. N-acetylneuraminate diffusion extracellular to periplasm, no gene assigned.
- N-acetylneuraminate [periplasm] + ATP [cytosol] + H2O [cytosol] => N-acetylneuraminate [cytosol] + ADP [cytosol] + H+ [cytosol] + phosphate [cytosol]. N-acetylneuraminic acid uptake via ABC transporter, periplasmatic, no gene assigned.
- Acetate [extracellular space] <=> Acetate [periplasm]. acetate diffusion extracellular to periplasm, no gene assigned.
- Acetate [periplasm] + H+ [periplasm] <=> Acetate [cytosol] + H+ [cytosol]. Acetate Reversible Transport via Proton Symport, periplasmatic, no gene assigned.
- Adenine [extracellular space] <=> Adenine [periplasm]. Adenine diffusion extracellular to periplasm, no gene assigned.
- Adenosine [extracellular space] <=> Adenosine [periplasm]. Adenosine diffusion extracellular to periplasm, no gene assigned.
- Adenosine [periplasm] + H+ [periplasm] <=> Adenosine [cytosol] + H+ [cytosol]. Adenosine Transport Cnt3, periplasmatic, no gene assigned.
- Adenosylcobalamin [extracellular space] <=> Adenosylcobalamin [periplasm]. Adenosylcobalamin diffusion extracellular to periplasm, no gene assigned.
- Adenosylcobalamin [periplasm] + ATP [cytosol] + H2O [cytosol] => Adenosylcobalamin [cytosol] + ADP [cytosol] + H+ [cytosol] + phosphate [cytosol]. Adenosylcobalamin transport via ABC system, periplasmatic, no gene assigned.
- L-alanine [extracellular space] <=> L-alanine [periplasm]. L-alanine diffusion extracellular to periplasm, no gene assigned.
- L-alanine [periplasm] + H+ [periplasm] <=> L-alanine [cytosol] + H+ [cytosol]. L-Alanine Reversible Transport via Proton Symport, periplasmatic, no gene assigned.
- Amylopectin, 900 repeat units [extracellular space] <=> Amylopectin, 900 repeat units [periplasm]. Amylopectin, 900 repeat units diffusion extracellular to periplasm, no gene assigned.
- amylose (n=300 repeat units, alpha-1,4-glc) [extracellular space] <=> amylose (n=300 repeat units, alpha-1,4-glc) [periplasm]. amylose (n=300 repeat units, alpha-1,4-glc) diffusion extracellular to periplasm, no gene assigned.
- D-Apiose (rare sugar in rhamnogalacturonan II) [extracellular space] <=> D-Apiose (rare sugar in rhamnogalacturonan II) [periplasm]. D-Apiose (rare sugar in rhamnogalacturonan II) diffusion extracellular to periplasm, no gene assigned.
- Arabinan [extracellular space] <=> Arabinan [periplasm]. Arabinan, polymer of 1,5-a-L-linked arabinofuranose units substituted by 1,3 or 1,2 linked branches, MW ~ 15000 Da (REF: www.meg... <Preview truncated at 128 characters>, no gene assigned.
- Larch arabinogalactan [extracellular space] <=> Larch arabinogalactan [periplasm]. Larch arabinogalactan, gal/ara 6:1, small amount of glcur, MW ~ 116000 diffusion extracellular to periplasm, no gene assigned.
- Arabinoxylan [extracellular space] <=> Arabinoxylan [periplasm]. Arabinoxylan, 30 xyl_D, 18 arab_L, 3 gal, 3 glc_D diffusion extracellular to periplasm, no gene assigned.
- Arabinotriose [extracellular space] <=> Arabinotriose [periplasm]. Arabinotriose diffusion extracellular to periplasm, no gene assigned.
- L-arabinose [extracellular space] <=> L-arabinose [periplasm]. L-arabinose diffusion extracellular to periplasm, no gene assigned.
- L-arabinose [periplasm] + ATP [cytosol] + H2O [cytosol] => ADP [cytosol] + L-arabinose [cytosol] + H+ [cytosol] + phosphate [cytosol]. L-arabinose transport via ABC system, periplasmatic (EC 3.6.3.17), no gene assigned.
- L-arginine [extracellular space] <=> L-arginine [periplasm]. L-arginine diffusion extracellular to periplasm, no gene assigned.
- L-arginine [periplasm] + H+ [periplasm] => L-arginine [cytosol] + H+ [cytosol]. L arginine transport in via proton symport, periplasmatic, no gene assigned.
- Arsenobetaine [extracellular space] <=> Arsenobetaine [periplasm]. Arsenobetaine diffusion extracellular to periplasm, no gene assigned.
- Arsenobetaine [periplasm] + ATP [cytosol] + H2O [cytosol] => ADP [cytosol] + Arsenobetaine [cytosol] + H+ [cytosol] + phosphate [cytosol]. arsenobetaine transport in via ABC system, periplasmatic, no gene assigned.
- Benzamide [periplasm] + H+ [periplasm] <=> Benzamide [cytosol] + H+ [cytosol]. Benzamide transport via proton symport, periplasm, no gene assigned.
- benzoate [cytosol] => benzoate [periplasm]. beta-glucuronidase reaction product export Benzoate, periplasmatic, no gene assigned.
- benzoate [extracellular space] <=> benzoate [periplasm]. benzoate diffusion extracellular to periplasm, no gene assigned.
- calcium(2+) [extracellular space] <=> calcium(2+) [periplasm]. calcium(2+) diffusion extracellular to periplasm (EC 3.6.3.8), no gene assigned.
- calcium(2+) [periplasm] + H+ [cytosol] => calcium(2+) [cytosol] + H+ [periplasm]. Calcium transport via proton antiport, irreversible, periplasmatic, no gene assigned.
- Cob(I)alamin [extracellular space] <=> Cob(I)alamin [periplasm]. Cob(I)alamin diffusion extracellular to periplasm, no gene assigned.
- ATP [cytosol] + Cob(I)alamin [periplasm] + H2O [cytosol] => ADP [cytosol] + Cob(I)alamin [cytosol] + H+ [cytosol] + phosphate [cytosol]. Cob(1)alamin transport via ABC system, periplasmatic (EC 3.6.3.33), no gene assigned.
- Cob(II)alamin [extracellular space] <=> Cob(II)alamin [periplasm]. Cob(II)alamin diffusion extracellular to periplasm, no gene assigned.
- ATP [cytosol] + Cob(II)alamin [periplasm] + H2O [cytosol] => ADP [cytosol] + Cob(II)alamin [cytosol] + H+ [cytosol] + phosphate [cytosol]. Cob(II)alamin transport via ABC system, periplasmatic, no gene assigned.
- ATP [cytosol] + Cadmium [cytosol] + H2O [cytosol] => ADP [cytosol] + Cadmium [periplasm] + H+ [cytosol] + phosphate [cytosol]. cadmium transport out via ABC system, periplasmatic, no gene assigned.
- Cadmium [cytosol] + H+ [periplasm] + potassium [periplasm] <=> Cadmium [periplasm] + H+ [cytosol] + potassium [cytosol]. cadmium transport out via antiport, reversible, periplasmatic, no gene assigned.
- Cadmium [extracellular space] <=> Cadmium [periplasm]. Cadmium diffusion extracellular to periplasm, no gene assigned.
- potassium [periplasm] <=> potassium [cytosol]. potassium transport via uniport reversible (facilitated diffusion), periplasmatic, no gene assigned.
- H+ [periplasm] + potassium [cytosol] => H+ [cytosol] + potassium [periplasm]. potassium proton antiporter irreversible, periplasmatic, no gene assigned.
- potassium [extracellular space] <=> potassium [periplasm]. potassium diffusion extracellular to periplasm, no gene assigned.
- H+ [periplasm] + potassium [periplasm] + Zinc [cytosol] <=> H+ [cytosol] + potassium [cytosol] + Zinc [periplasm]. ZN2t4, periplasmatic, no gene assigned.
- Zinc [extracellular space] <=> Zinc [periplasm]. Zinc diffusion extracellular to periplasm, no gene assigned.
- ATP [cytosol] + H2O [cytosol] + Zinc [periplasm] => ADP [cytosol] + H+ [cytosol] + phosphate [cytosol] + Zinc [cytosol]. zinc transport via ABC system, periplasmatic (EC 3.6.3.5), no gene assigned.
- Chloride [extracellular space] <=> Chloride [periplasm]. Chloride diffusion extracellular to periplasm, no gene assigned.
- Chloride [periplasm] <=> Chloride [cytosol]. Major Facilitator(MFS) TCDB:2.A.1.14.6, periplasmatic, no gene assigned.
- CO2 [extracellular space] <=> CO2 [periplasm]. carbon dioxide diffusion extracellular to periplasm, no gene assigned.
- CO2 [periplasm] <=> CO2 [cytosol]. CO2 Transporter via Diffusion, periplasmatic, no gene assigned.
- Co2+ [extracellular space] <=> Co2+ [periplasm]. Co2+ diffusion extracellular to periplasm, no gene assigned.
- Co2+ [cytosol] <=> Co2+ [periplasm]. cobalt transport in/out via permease (no H+), periplasmatic, no gene assigned.
- Core 2 [extracellular space] <=> Core 2 [periplasm]. Core 2 diffusion extracellular to periplasm, no gene assigned.
- Core 3 [extracellular space] <=> Core 3 [periplasm]. Core 3 diffusion extracellular to periplasm, no gene assigned.
- Core 4 [extracellular space] <=> Core 4 [periplasm]. Core 4 diffusion extracellular to periplasm, no gene assigned.
- Core 5 [extracellular space] <=> Core 5 [periplasm]. Core 5 diffusion extracellular to periplasm, no gene assigned.
- Core 6 [extracellular space] <=> Core 6 [periplasm]. Core 6 diffusion extracellular to periplasm, no gene assigned.
- Core 7 [extracellular space] <=> Core 7 [periplasm]. Core 7 diffusion extracellular to periplasm, no gene assigned.
- Core 8 [extracellular space] <=> Core 8 [periplasm]. Core 8 diffusion extracellular to periplasm, no gene assigned.
- chromate [cytosol] + H+ [periplasm] <=> chromate [periplasm] + H+ [cytosol]. chromate transport out via proton antiport, periplasmatic, no gene assigned.
- chromate [extracellular space] <=> chromate [periplasm]. chromate diffusion extracellular to periplasm, no gene assigned.
- Not degradable product CSABCPASE_A/B, Gal4S-Gal-Xyl-L-Ser-protein [extracellular space] <=> Not degradable product CSABCPASE_A/B, Gal4S-Gal-Xyl-L-Ser-protein [periplasm]. Not degradable product CSABCPASE_A/B, Gal4S-Gal-Xyl-L-Ser-protein diffusion extracellular to periplasm, no gene assigned.
- Dimer GalNAc4S-GlcA [extracellular space] <=> Dimer GalNAc4S-GlcA [periplasm]. Dimer GalNAc4S-GlcA diffusion extracellular to periplasm, no gene assigned.
- chondroitin sulfate A (GalNAc4S-GlcA) proteoglycan [extracellular space] <=> chondroitin sulfate A (GalNAc4S-GlcA) proteoglycan [periplasm]. chondroitin sulfate A (GalNAc4S-GlcA) proteoglycan diffusion extracellular to periplasm, no gene assigned.
- Dimer GalNAc4S-IdoA2S [extracellular space] <=> Dimer GalNAc4S-IdoA2S [periplasm]. Dimer GalNAc4S-IdoA2S diffusion extracellular to periplasm, no gene assigned.
- chondroitin sulfate B / dermatan sulfate (IdoA2S-GalNAc4S) proteoglycan [extracellular space] <=> chondroitin sulfate B / dermatan sulfate (IdoA2S-GalNAc4S) proteoglycan [periplasm]. chondroitin sulfate B / dermatan sulfate (IdoA2S-GalNAc4S) proteoglycan diffusion extracellular to periplasm, no gene assigned.
- Dimer GalNAc6S-GlcA [extracellular space] <=> Dimer GalNAc6S-GlcA [periplasm]. Dimer GalNAc6S-GlcA diffusion extracellular to periplasm, no gene assigned.
- Not degradable product CSABCPASE_C, Gal6S-Gal-Xyl-L-Ser-protein [extracellular space] <=> Not degradable product CSABCPASE_C, Gal6S-Gal-Xyl-L-Ser-protein [periplasm]. Not degradable product CSABCPASE_C, Gal6S-Gal-Xyl-L-Ser-protein diffusion extracellular to periplasm, no gene assigned.
- chondroitin sulfate C (GalNAc6S-GlcA) proteoglycan [extracellular space] <=> chondroitin sulfate C (GalNAc6S-GlcA) proteoglycan [periplasm]. chondroitin sulfate C (GalNAc6S-GlcA) proteoglycan diffusion extracellular to periplasm, no gene assigned.
- crotonobetaine [extracellular space] <=> crotonobetaine [periplasm]. crotonobetaine diffusion extracellular to periplasm, no gene assigned.
- ATP [cytosol] + crotonobetaine [periplasm] + H2O [cytosol] => ADP [cytosol] + crotonobetaine [cytosol] + H+ [cytosol] + phosphate [cytosol]. Crotono-betaine ABC transport, periplasmatic, no gene assigned.
- Cu2+ [extracellular space] <=> Cu2+ [periplasm]. Cu2+ diffusion extracellular to periplasm, no gene assigned.
- ATP [cytosol] + Cu2+ [periplasm] + H2O [cytosol] => ADP [cytosol] + Cu2+ [cytosol] + H+ [cytosol] + phosphate [cytosol]. Copper transport via ABC system, periplasmatic, no gene assigned.
- ATP [cytosol] + Cu2+ [cytosol] + H2O [cytosol] => ADP [cytosol] + Cu2+ [periplasm] + H+ [cytosol] + phosphate [cytosol]. Copper export via ATPase, periplasmatic, no gene assigned.
- L-cysteine [extracellular space] <=> L-cysteine [periplasm]. L-cysteine diffusion extracellular to periplasm, no gene assigned.
- Cytidine [extracellular space] <=> Cytidine [periplasm]. Cytidine diffusion extracellular to periplasm, no gene assigned.
- Cytidine [periplasm] + H+ [periplasm] <=> Cytidine [cytosol] + H+ [cytosol]. Cytidine Transport in via Proton Symport, Reversible, periplasmatic, no gene assigned.
- 2-deoxyadenosine [extracellular space] <=> 2-deoxyadenosine [periplasm]. 2-deoxyadenosine diffusion extracellular to periplasm, no gene assigned.
- 2-deoxyadenosine [periplasm] + H+ [periplasm] <=> 2-deoxyadenosine [cytosol] + H+ [cytosol]. deoxyadenosine transport in via proton symport reversible, periplasmatic, no gene assigned.
- Deoxycytidine [extracellular space] <=> Deoxycytidine [periplasm]. Deoxycytidine diffusion extracellular to periplasm, no gene assigned.
- Deoxycytidine [periplasm] + H+ [periplasm] <=> Deoxycytidine [cytosol] + H+ [cytosol]. deoxycytidine transport in via proton symport reversible, periplasmatic, no gene assigned.
- Dextran 40, 1,6-alpha-D-Glucan [extracellular space] <=> Dextran 40, 1,6-alpha-D-Glucan [periplasm]. Dextran 40, 1,6-alpha-D-Glucan diffusion extracellular to periplasm, no gene assigned.
- Dextrin [extracellular space] <=> Dextrin [periplasm]. Dextrin diffusion extracellular to periplasm, no gene assigned.
- ATP [cytosol] + Dextrin [periplasm] + H2O [cytosol] => ADP [cytosol] + Dextrin [cytosol] + H+ [cytosol] + phosphate [cytosol]. Dextrin uptake via ABC transporter, periplasmatic, no gene assigned.
- Deoxyguanosine [extracellular space] <=> Deoxyguanosine [periplasm]. Deoxyguanosine diffusion extracellular to periplasm, no gene assigned.
- Deoxyguanosine [periplasm] + H+ [periplasm] => Deoxyguanosine [cytosol] + H+ [cytosol]. deoxyguanosine transport in via proton symport, periplasmatic, no gene assigned.
- Deoxyinosine [extracellular space] <=> Deoxyinosine [periplasm]. Deoxyinosine diffusion extracellular to periplasm, no gene assigned.
- Deoxyinosine [periplasm] + H+ [periplasm] => Deoxyinosine [cytosol] + H+ [cytosol]. deoxyinosine transport in via proton symport, periplasmatic, no gene assigned.
- Dimethylamine [extracellular space] <=> Dimethylamine [periplasm]. Dimethylamine diffusion extracellular to periplasm, no gene assigned.
- Dimethylamine [periplasm] + H+ [periplasm] <=> Dimethylamine [cytosol] + H+ [cytosol]. Dimethylamine transport via proton symport, reversible, periplasmatic, no gene assigned.
- disialyl-T antigen [extracellular space] <=> disialyl-T antigen [periplasm]. disialyl-T antigen diffusion extracellular to periplasm, no gene assigned.
- Deoxyuridine [extracellular space] <=> Deoxyuridine [periplasm]. Deoxyuridine diffusion extracellular to periplasm, no gene assigned.
- Deoxyuridine [periplasm] + H+ [periplasm] => Deoxyuridine [cytosol] + H+ [cytosol]. deoxyuridine transport in via proton symport, periplasmatic, no gene assigned.
- F1alpha [extracellular space] <=> F1alpha [periplasm]. F1alpha diffusion extracellular to periplasm, no gene assigned.
- Fe2+ [extracellular space] <=> Fe2+ [periplasm]. Fe2+ diffusion extracellular to periplasm, no gene assigned.
- ATP [cytosol] + Fe2+ [periplasm] + H2O [cytosol] => ADP [cytosol] + Fe2+ [cytosol] + H+ [cytosol] + phosphate [cytosol]. iron (II) transport via ABC system, periplasmatic, no gene assigned.
- Fe3+ [extracellular space] <=> Fe3+ [periplasm]. Fe3+ diffusion extracellular to periplasm, no gene assigned.
- ATP [cytosol] + Fe3+ [periplasm] + H2O [cytosol] => ADP [cytosol] + Fe3+ [cytosol] + H+ [cytosol] + phosphate [cytosol]. iron (III) transport via ABC system, periplasmatic (EC 3.6.3.30), no gene assigned.
- Formate [extracellular space] <=> Formate [periplasm]. Formate diffusion extracellular to periplasm, no gene assigned.
- Formate [periplasm] <=> Formate [cytosol]. formate transport via diffusion, periplasmatic, no gene assigned.
- D-Fructose [extracellular space] <=> D-Fructose [periplasm]. D-Fructose diffusion extracellular to periplasm, no gene assigned.
- D-Fructose [periplasm] + H+ [periplasm] <=> D-Fructose [cytosol] + H+ [cytosol]. D-fructose transport in via proton symport reversible, periplasmatic, no gene assigned.
- L-fucose [extracellular space] <=> L-fucose [periplasm]. L-fucose diffusion extracellular to periplasm, no gene assigned.
- 2 L-fucose [periplasm] + H+ [periplasm] <=> 2 L-fucose [cytosol] + H+ [cytosol]. L-fucose transport via proton symport (2 per proton), periplasmatic, no gene assigned.
- Fumarate [extracellular space] <=> Fumarate [periplasm]. Fumarate diffusion extracellular to periplasm, no gene assigned.
- Fumarate [periplasm] + H+ [periplasm] => Fumarate [cytosol] + H+ [cytosol]. fumarate irreversible transport via symport, periplasmatic, no gene assigned.
- Galactan (ECMDB21653) [extracellular space] <=> Galactan (ECMDB21653) [periplasm]. Galactan (ECMDB21653) diffusion extracellular to periplasm, no gene assigned.
- galactitol [extracellular space] <=> galactitol [periplasm]. galactitol diffusion extracellular to periplasm, no gene assigned.
- galactitol [periplasm] + Phosphoenolpyruvate [cytosol] => Galactitol 1-phosphate [cytosol] + Pyruvate [cytosol]. Galactitol transport via PEP:Pyr PTS, periplasmatic, no gene assigned.
- H+ [periplasm] + Pyruvate [periplasm] <=> H+ [cytosol] + Pyruvate [cytosol]. Transport of Pyruvate Reversible via Proton Symport, periplasmatic, no gene assigned.
- D-Galacturonate [cytosol] + H+ [cytosol] <=> D-Galacturonate [periplasm] + H+ [periplasm]. galacturonate transport in via proton symport, periplasmatic, no gene assigned.
- D-Galacturonate [extracellular space] <=> D-Galacturonate [periplasm]. D-Galacturonate diffusion extracellular to periplasm, no gene assigned.
- D-Galactose [extracellular space] <=> D-Galactose [periplasm]. D-Galactose diffusion extracellular to periplasm, no gene assigned.
- ATP [cytosol] + D-Galactose [periplasm] + H2O [cytosol] => ADP [cytosol] + D-Galactose [cytosol] + H+ [cytosol] + phosphate [cytosol]. D-galactose transport via ABC system, periplasmatic (EC 3.6.3.17), no gene assigned.
- Glucosamine 2,6-sulfate [extracellular space] <=> Glucosamine 2,6-sulfate [periplasm]. Glucosamine 2,6-sulfate diffusion extracellular to periplasm, no gene assigned.
- D-Glucosamine [extracellular space] <=> D-Glucosamine [periplasm]. D-Glucosamine diffusion extracellular to periplasm, no gene assigned.
- D-Glucosamine [periplasm] + H+ [periplasm] <=> D-Glucosamine [cytosol] + H+ [cytosol]. glucosamine transport (proton symport), periplasmatic, no gene assigned.
- gamma-butyrobetaine [extracellular space] <=> gamma-butyrobetaine [periplasm]. gamma-butyrobetaine diffusion extracellular to periplasm, no gene assigned.
- ATP [cytosol] + gamma-butyrobetaine [periplasm] + H2O [cytosol] => ADP [cytosol] + gamma-butyrobetaine [cytosol] + H+ [cytosol] + phosphate [cytosol]. gbbtn[c] ABC transport, periplasmatic, no gene assigned.
- glycolaldehyde [extracellular space] <=> glycolaldehyde [periplasm]. glycolaldehyde diffusion extracellular to periplasm, no gene assigned.
- glycolaldehyde [periplasm] <=> glycolaldehyde [cytosol]. Glycoaldehydye reversible transport, periplasmatic, no gene assigned.
- D-glucuronate [extracellular space] <=> D-glucuronate [periplasm]. D-glucuronate diffusion extracellular to periplasm, no gene assigned.
- D-glucuronate [periplasm] + H+ [periplasm] <=> D-glucuronate [cytosol] + H+ [cytosol]. glucuronate transport in via proton symport, periplasmatic, no gene assigned.
- D-glucose [extracellular space] <=> D-glucose [periplasm]. D-glucose diffusion extracellular to periplasm, no gene assigned.
- ATP [cytosol] + D-glucose [periplasm] + H2O [cytosol] => ADP [cytosol] + D-glucose [cytosol] + H+ [cytosol] + phosphate [cytosol]. D-glucose transport via ABC system, periplasmatic (EC 3.6.3.17), no gene assigned.
- L-glutamate [extracellular space] <=> L-glutamate [periplasm]. L-glutamate diffusion extracellular to periplasm, no gene assigned.
- L-glutamate [periplasm] + H+ [periplasm] <=> L-glutamate [cytosol] + H+ [cytosol]. L-glutamate transport via proton symport, reversible, periplasmatic, no gene assigned.
- glycine betaine [extracellular space] <=> glycine betaine [periplasm]. glycine betaine diffusion extracellular to periplasm, no gene assigned.
- ATP [cytosol] + glycine betaine [periplasm] + H2O [cytosol] => ADP [cytosol] + glycine betaine [cytosol] + H+ [cytosol] + phosphate [cytosol]. Glycine betaine transport via ABC system, periplasmatic, no gene assigned.
- glycogen, structure 2 (glycogenin-1,6-{7[1,4-Glc], 4[1,4-Glc]}) [extracellular space] <=> glycogen, structure 2 (glycogenin-1,6-{7[1,4-Glc], 4[1,4-Glc]}) [periplasm]. glycogen, structure 2 (glycogenin-1,6-{7[1,4-Glc], 4[1,4-Glc]}) diffusion extracellular to periplasm, no gene assigned.
- glycogen, structure 4 (glycogenin-1,6-{2[1,4-Glc], [1,4-Glc]}) [extracellular space] <=> glycogen, structure 4 (glycogenin-1,6-{2[1,4-Glc], [1,4-Glc]}) [periplasm]. glycogen, structure 4 (glycogenin-1,6-{2[1,4-Glc], [1,4-Glc]}) diffusion extracellular to periplasm, no gene assigned.
- glycogen, structure 5 (glycogenin-2[1,4-Glc]) [extracellular space] <=> glycogen, structure 5 (glycogenin-2[1,4-Glc]) [periplasm]. glycogen, structure 5 (glycogenin-2[1,4-Glc]) diffusion extracellular to periplasm, no gene assigned.
- GlcNAc-alpha-1,4-Core 1 [extracellular space] <=> GlcNAc-alpha-1,4-Core 1 [periplasm]. GlcNAc-alpha-1,4-Core 1 diffusion extracellular to periplasm, no gene assigned.
- GlcNAc-alpha-1,4-Core 2 [extracellular space] <=> GlcNAc-alpha-1,4-Core 2 [periplasm]. GlcNAc-alpha-1,4-Core 2 diffusion extracellular to periplasm, no gene assigned.
- Guanosine [extracellular space] <=> Guanosine [periplasm]. Guanosine diffusion extracellular to periplasm, no gene assigned.
- Guanosine [periplasm] + H+ [periplasm] <=> Guanosine [cytosol] + H+ [cytosol]. Guanosine Transport in via Proton Symport Reversible, periplasmatic, no gene assigned.
- Oxidized glutathione [extracellular space] <=> Oxidized glutathione [periplasm]. Oxidized glutathione diffusion extracellular to periplasm, no gene assigned.
- Oxidized glutathione [periplasm] => Oxidized glutathione [cytosol]. oxidized glutathione irreversible uniport, periplasmatic, no gene assigned.
- H2O [extracellular space] <=> H2O [periplasm]. Water diffusion extracellular to periplasm, no gene assigned.
- H2O [periplasm] <=> H2O [cytosol]. H2O Transport via Diffusion, periplasmatic, no gene assigned.
- Hydrogen sulfide [extracellular space] <=> Hydrogen sulfide [periplasm]. Hydrogen sulfide diffusion extracellular to periplasm, no gene assigned.
- Hydrogen sulfide [periplasm] <=> Hydrogen sulfide [cytosol]. h2s transport (diffusion), periplasmatic, no gene assigned.
- Hydrogen [cytosol] <=> Hydrogen [periplasm]. hydrogen transport, periplasmatic, no gene assigned.
- Hydrogen [extracellular space] <=> Hydrogen [periplasm]. Hydrogen diffusion extracellular to periplasm, no gene assigned.
- hyaluronan degradation product 1 [extracellular space] <=> hyaluronan degradation product 1 [periplasm]. hyaluronan degradation product 1 diffusion extracellular to periplasm, no gene assigned.
- hyaluronan biosynthesis, precursor 1 [extracellular space] <=> hyaluronan biosynthesis, precursor 1 [periplasm]. hyaluronan biosynthesis, precursor 1 diffusion extracellular to periplasm, no gene assigned.
- hyaluronan [extracellular space] <=> hyaluronan [periplasm]. hyaluronan diffusion extracellular to periplasm, no gene assigned.
- ATP [cytosol] + H2O [cytosol] + Hg2+ [cytosol] => ADP [cytosol] + H+ [cytosol] + Hg2+ [periplasm] + phosphate [cytosol]. Mercury (Hg+2) ABC transporter, periplasmatic, no gene assigned.
- Hg2+ [extracellular space] <=> Hg2+ [periplasm]. Hg2+ diffusion extracellular to periplasm, no gene assigned.
- Homogalacturonan, 100 galacturonate residues. Assumed to be methylated/ acetylated in every 5th residue. Citrus HG consists of 7... <Preview truncated at 128 characters> [extracellular space] <=> Homogalacturonan, 100 galacturonate residues. Assumed to be methylated/ acetylated in every 5th residue. Citrus HG consists of 7... <Preview truncated at 128 characters> [periplasm]. Homogalacturonan, 100 galacturonate residues. Assumed to be methylated/ acetylated in every 5th residue. Citrus HG consists of 7... <Preview truncated at 128 characters>, no gene assigned.

Subsystem: Transport, periplasmatic